# Ribosome biogenesis in eukaryotes - Marinagarivorans cellulosilyticus
KEGG pathway marq03008
Organism: Marinagarivorans cellulosilyticus (Prokaryotes > Bacteria > other Gammaproteobacteria > Marinagarivorans)
Derived from the reference map by orthology, which does not show that the pathway is active here.
Only part of this genome's gene assignments is listed here.
Class: Genetic Information Processing > Translation

Genes
  MARGE09_P0915: ribonuclease III [K03685; EC 3.1.26.3]
  MARGE09_P3024: RIO kinase 1 [K07178; EC 2.7.11.1]
